Pyridoxal 5'-phosphate salvage in Jannaschia helgolandensis

Class: Cofactor metabolism. Proteins placed by automatic annotation (unreviewed entries).

Sub-pathway: pyridoxal 5'-phosphate from pyridoxine 5'-phosphate
Step 1 of 1: pyridoxal 5'-phosphate synthase (EC 1.4.3.5). Genes: pdxH (SAMN04488526_2524, A0A1H7PFU1)
  pyridoxine 5'-phosphate + O2 = pyridoxal 5'-phosphate + H2O2 [RHEA:15149]
  pyridoxamine 5'-phosphate + O2 + H2O = pyridoxal 5'-phosphate + H2O2 + NH4(+) [RHEA:15817]
